Erythritol degradation in Pseudoroseicyclus aestuarii

Class: Carbohydrate metabolism. Proteins placed by automatic annotation (unreviewed entries).

Member: L-erythrulose-1-phosphate isomerase (EC 5.3.1.33). Genes: tpiA (DFP88_101541, A0A318T1K8)
  L-erythrulose 1-phosphate = D-erythrulose 4-phosphate [RHEA:49588]
